# RNA biosynthesis > transcriptional regulation > transcriptional co-activator (P15)

Organism: Musa acuminata
Source: MapMan bin assignment (PLAZA 5.0)

Genes assigned to this bin (3):
- Ma06_g20030
- Ma08_g05220
- Ma08_g30630

Identifier: 15.5.53
Parent bin: RNA biosynthesis > transcriptional regulation
